Organism: Brachypodium distachyon
Source: MapMan bin assignment (PLAZA 5.0)

Genes assigned to this bin (1):
- LOC100840148 (protein SMG9)

MapMan bin: Protein biosynthesis > mRNA quality control > NMD Nonsense-Mediated Decay > SMG1C protein kinase complex > component SMG9
Identifier: 17.3.2.2.3
Parent bin: Protein biosynthesis > mRNA quality control > NMD Nonsense-Mediated Decay > SMG1C protein kinase complex
